Fatty Acid Metabolism in Paenibacillus curdlanolyticus YK9
Subsystem of EMBL GEMs Paenibacillus curdlanolyticus YK9, a genome-scale metabolic model of Paenibacillus curdlanolyticus YK9. It holds 5 reactions and 1 gene.
The model file names no subsystems; reactions are grouped by the subsystem or pathway that their identifiers have in BiGG, VMH, KEGG or MetaCyc, so a group may be only a fragment of its pathway.

1. Stearoyl CoA desaturase  n C180CoA   n C181CoA, EC 1.14.19.1
   H+ + NADPH + O2 + Stearoyl-CoA (n-C18:0CoA) → 2 H2O + NADP+ + Octadecenoyl-CoA (n-C18:1CoA)  (cytosol)

2. FAO10
   ATP + 9 CoA + 7 FAD + 8 H2O + 8 NAD+ + Octadecenoate (n-C18:1) → 9 Acetyl-CoA + AMP + 7 FADH2 + 8 H+ + 8 NADH + Diphosphate  (cytosol)

3. Fatty acid synthase  n C180, EC 2.3.1.85
   3 H+ + Hexadecanoate (n-C16:0) + Malonyl-CoA + 2 NADPH → CO2 + CoA + H2O + 2 NADP+ + Octadecanoate (n-C18:0)  (cytosol)

4. FAS200
   3 H+ + Malonyl-CoA + 2 NADPH + Octadecanoate (n-C18:0) → CO2 + CoA + H2O + 2 NADP+ + Arachidic acid  (cytosol)

5. Malonyl-CoA Decarboxylase cytoplasmic, EC 4.1.1.9
   H+ + Malonyl-CoA → Acetyl-CoA + CO2  (cytosol)
   Genes: WP_006038710.1